UMP biosynthesis via salvage pathway in Macaca fascicularis

Class: Pyrimidine metabolism. Proteins placed by automatic annotation (unreviewed entries).

Sub-pathway: UMP from uridine
Step 1 of 1: uridine/cytidine kinase (EC 2.7.1.48). Genes: ENSMFAG00000005947.2 (A0A2K5UCT6), ENSMFAG00000032681.2 (A0A7N9D6P0)
  uridine + ATP = UMP + ADP + H(+) [RHEA:16825]
  cytidine + ATP = CMP + ADP + H(+) [RHEA:24674]
Step 1 of 1: uridine/cytidine kinase (EC 2.7.1.48). Genes: ENSMFAG00000001463.2 (A0A2K5TTT2), ENSMFAG00000032681.2 (A0A2K5V3M5)
  cytidine + ATP = CMP + ADP + H(+) [RHEA:24674]
  uridine + ATP = UMP + ADP + H(+) [RHEA:16825]

Sub-pathway: uracil from uridine (phosphorylase route)
Step 1 of 1: uridine phosphorylase (EC 2.4.2.3); pyrimidine-nucleoside phosphorylase (EC 2.4.2.2). Genes: ENSMFAG00000003183.2 (A0A7N9CX31)
  uridine + phosphate = alpha-D-ribose 1-phosphate + uracil [RHEA:24388]
Step 1 of 1: uridine phosphorylase (EC 2.4.2.3); pyrimidine-nucleoside phosphorylase (EC 2.4.2.2). Genes: ENSMFAG00000003183.2 (A0A2K5W8D7), ENSMFAG00000003209.2 (A0A2K5W8I9)
  uridine + phosphate = alpha-D-ribose 1-phosphate + uracil [RHEA:24388]
  2'-deoxyuridine + phosphate = 2-deoxy-alpha-D-ribose 1-phosphate + uracil [RHEA:22824]
